A KEGG organism pathway
Organism: Kwoniella shandongensis (Eukaryotes > Fungi > Basidiomycetes > Tremellomycetes)
Projected from a reference pathway through KEGG orthologs, so not all of it need apply to this organism.
Only part of this genome's gene assignments is listed here.

Interactions and regulation (reference wiring, genes placed by orthology)
4-Aminobutanoate is linked to CI109_100462 (relation type not given).
Glycine is linked to CI109_100462 (relation type not given).

Genes
CI109_102249 (43588895): classical protein kinase C alpha type [K02677; EC 2.7.11.13]
CI109_101587 (43586583): protein kinase A [K04345; EC 2.7.11.11]
CI109_103954 (43590883): protein kinase A [K04345; EC 2.7.11.11]
CI109_103005 (43585493): guanine nucleotide-binding protein G(I)/G(S)/G(T) subunit beta-1 [K04536]
CI109_101744 (43586434): guanine nucleotide-binding protein G(i) subunit alpha [K04630]
CI109_101398 (43590391): guanine nucleotide-binding protein G(i) subunit alpha [K04630]
CI109_100462 (43586995): solute carrier family 32 (vesicular inhibitory amino acid transporter) [K15015]

Name of this pathway: Neuroactive ligand signaling - Kwoniella shandongensis
KEGG pathway ksn04082
Class: Environmental Information Processing > Signaling molecules and interaction
